Organism: Arenimonas malthae CC-JY-1. Proteins placed by automatic annotation (unreviewed entries).

Sub-pathway: L-threonine from L-aspartate
Step 2 of 5: aspartate-semialdehyde dehydrogenase (EC 1.2.1.11). Genes: asd (N790_09440, A0A091AZB7)
  L-aspartate 4-semialdehyde + phosphate + NADP(+) = 4-phospho-L-aspartate + NADPH + H(+) [RHEA:24284]
Step 3 of 5: homoserine dehydrogenase (EC 1.1.1.3). Genes: N790_11515 (A0A091ATK7)
  L-homoserine + NAD(+) = L-aspartate 4-semialdehyde + NADH + H(+) [RHEA:15757]
  L-homoserine + NADP(+) = L-aspartate 4-semialdehyde + NADPH + H(+) [RHEA:15761]
Step 4 of 5: homoserine kinase (EC 2.7.1.39). Genes: thrB (N790_06950, A0A091B8I6)
  L-homoserine + ATP = O-phospho-L-homoserine + ADP + H(+) [RHEA:13985]

Not placed at a step:
Other members. Genes: N790_13550 (A0A091BM57)

Pathway: L-threonine biosynthesis (amino-acid biosynthesis) in Arenimonas malthae CC-JY-1.
